O-Antigen nucleotide sugar biosynthesis - Shewanella eurypsychrophilus
KEGG pathway seur00541
Organism: Shewanella eurypsychrophilus (Prokaryotes > Bacteria > other Gammaproteobacteria > Shewanella)
Derived from the reference map by orthology, which does not show that the pathway is active here.
Class: Metabolism > Glycan biosynthesis and metabolism

[ADP-LDmanHep biosynthesis, sedoheptulose-7P => ADP-LDmanHep (module M00064, complete in this genome)]
Step 1: Sedoheptulose 7-phosphate <=> D-glycero-beta-D-manno-Heptose 7-phosphate (R05645, EC 5.3.1.28). Catalysed by D-sedoheptulose 7-phosphate isomerase: FM038_023285.
Step 2: D-glycero-beta-D-manno-Heptose 7-phosphate => D-glycero-beta-D-manno-Heptose 1,7-bisphosphate. ATP + D-glycero-beta-D-manno-Heptose 7-phosphate <=> ADP + D-glycero-beta-D-manno-Heptose 1,7-bisphosphate (R05646, EC 2.7.1.167). Catalysed by D-beta-D-heptose 7-phosphate kinase / D-beta-D-heptose 1-phosphate adenosyltransferase: hldE (FM038_000620).
Step 3: D-glycero-beta-D-manno-Heptose 1,7-bisphosphate => D-glycero-beta-D-manno-Heptose 1-phosphate. D-glycero-beta-D-manno-Heptose 1,7-bisphosphate + H2O <=> D-glycero-beta-D-manno-Heptose 1-phosphate + Orthophosphate (R05647, EC 3.1.3.82). Catalysed by D-glycero-D-manno-heptose 1,7-bisphosphate phosphatase: gmhB (FM038_25695).
Step 4: D-glycero-beta-D-manno-Heptose 1-phosphate => ADP-D-glycero-beta-D-manno-heptose. ATP + D-glycero-beta-D-manno-Heptose 1-phosphate <=> Diphosphate + ADP-D-glycero-beta-D-manno-heptose (R05644, EC 2.7.7.70). Catalysed by D-beta-D-heptose 7-phosphate kinase / D-beta-D-heptose 1-phosphate adenosyltransferase: hldE.
Step 5: ADP-D-glycero-beta-D-manno-heptose <=> ADP-L-glycero-beta-D-manno-heptose (R05176, EC 5.1.3.20). Catalysed by ADP-L-glycero-D-manno-heptose 6-epimerase: rfaD (FM038_000610).

[CMP-KDO biosynthesis, ribulose-5P => CMP-KDO (module M00063, complete in this genome)]
Step 1: D-Ribulose 5-phosphate <=> D-Arabinose 5-phosphate. D-Arabinose 5-phosphate <=> D-Ribulose 5-phosphate (R01530, EC 5.3.1.13). Catalysed by arabinose-5-phosphate isomerase: FM038_021645.
Step 2: D-Arabinose 5-phosphate => 3-Deoxy-D-manno-octulosonate 8-phosphate. 3-Deoxy-D-manno-octulosonate 8-phosphate + Orthophosphate <=> Phosphoenolpyruvate + D-Arabinose 5-phosphate + H2O (R03254, EC 2.5.1.55). Catalysed by 2-dehydro-3-deoxyphosphooctonate aldolase (KDO 8-P synthase): kdsA (FM038_018765).
Step 3: 3-Deoxy-D-manno-octulosonate 8-phosphate => 3-Deoxy-D-manno-octulosonate. 3-Deoxy-D-manno-octulosonate 8-phosphate + H2O <=> 3-Deoxy-D-manno-octulosonate + Orthophosphate (R03350, EC 3.1.3.45). Catalysed by 3-deoxy-D-manno-octulosonate 8-phosphate phosphatase (KDO 8-P phosphatase): kdsC (FM038_021650).
Step 4: 3-Deoxy-D-manno-octulosonate => CMP-3-deoxy-D-manno-octulosonate. CTP + 3-Deoxy-D-manno-octulosonate <=> Diphosphate + CMP-3-deoxy-D-manno-octulosonate (R03351, EC 2.7.7.38). Catalysed by 3-deoxy-manno-octulosonate cytidylyltransferase (CMP-KDO synthetase): kdsB (FM038_013215), kdsB (FM038_019395).

[dTDP-L-Rha biosynthesis, Glc-1P => dTDP-L-Rha (module M00793, complete in this genome)]
Step 1: D-Glucose 1-phosphate => dTDP-glucose. dTTP + D-Glucose 1-phosphate <=> Diphosphate + dTDP-glucose (R02328, EC 2.7.7.24). Catalysed by glucose-1-phosphate thymidylyltransferase: rfbA (FM038_015480).
Step 2: dTDP-glucose => dTDP-4-oxo-6-deoxy-D-glucose. dTDP-glucose <=> dTDP-4-oxo-6-deoxy-D-glucose + H2O (R06513, EC 4.2.1.46). Catalysed by dTDP-glucose 4,6-dehydratase: rfbB (FM038_015475).
Step 3: dTDP-4-oxo-6-deoxy-D-glucose <=> dTDP-4-dehydro-beta-L-rhamnose (R06514, EC 5.1.3.13). Catalysed by dTDP-4-dehydrorhamnose 3,5-epimerase: rfbC (FM038_000575).
Step 4: dTDP-4-dehydro-beta-L-rhamnose => dTDP-L-rhamnose. dTDP-L-rhamnose + NADP+ <=> dTDP-4-dehydro-beta-L-rhamnose + NADPH + H+ (R02777, EC 1.1.1.133). Catalysed by dTDP-4-dehydrorhamnose reductase: rfbD (FM038_000570).

[GDP-DDmanHep biosynthesis, sedoheptulose-7P => GDP-DDmanHep (module M01028, partly present)]
Step 1: Sedoheptulose 7-phosphate <=> D-glycero-alpha-D-manno-Heptose 7-phosphate (R09769, EC 5.3.1.28). Catalysed by D-sedoheptulose 7-phosphate isomerase: FM038_023285.
Step 2: D-glycero-alpha-D-manno-Heptose 7-phosphate => D-glycero-alpha-D-manno-Heptose 1,7-bisphosphate. Reaction R09770. No gene is listed for this step.
Step 3: D-glycero-alpha-D-manno-Heptose 1,7-bisphosphate => D-glycero-alpha-D-manno-Heptose 1-phosphate. D-glycero-alpha-D-manno-Heptose 1,7-bisphosphate + H2O <=> D-glycero-alpha-D-manno-Heptose 1-phosphate + Orthophosphate (R09771, EC 3.1.3.83). Catalysed by D-glycero-D-manno-heptose 1,7-bisphosphate phosphatase: gmhB.
Step 4: D-glycero-alpha-D-manno-Heptose 1-phosphate => GDP-D-glycero-alpha-D-manno-heptose. Reaction R09772. No gene is listed for this step.

[Further reactions]
  UDP-2,4-diacetamido-2,4,6-trideoxy-beta-L-gulose => 2,4-Diacetamido-2,4,6-trideoxy-beta-L-gulose. UDP-2,4-diacetamido-2,4,6-trideoxy-beta-L-gulose + H2O <=> 2,4-Diacetamido-2,4,6-trideoxy-beta-L-gulose + UDP (R12564, EC 3.6.1.-). Catalysed by UDP-2,4-diacetamido-2,4,6-trideoxy-beta-L-gulopyranose hydrolase / UDP-2-acetamido-4-(D-alanylamino)-2,4,6-trideoxy-alpha-D-mannopyranose hydrolase: FM038_016055.
  UDP-2-acetamido-4-(D-alanylamino)-2,4,6-trideoxy-alpha-D-mannopyranose => 2-Acetamido-4-(D-alanylamino)-2,4,6-trideoxy-D-mannopyranose. UDP-2-acetamido-4-(D-alanylamino)-2,4,6-trideoxy-alpha-D-mannopyranose + H2O <=> 2-Acetamido-4-(D-alanylamino)-2,4,6-trideoxy-D-mannopyranose + UDP (R12559, EC 3.6.1.-). Catalysed by UDP-2,4-diacetamido-2,4,6-trideoxy-beta-L-gulopyranose hydrolase / UDP-2-acetamido-4-(D-alanylamino)-2,4,6-trideoxy-alpha-D-mannopyranose hydrolase: FM038_016055.
  UDP-glucose => UDP-glucuronate. UDP-glucose + H2O + 2 NAD+ <=> UDP-glucuronate + 2 NADH + 2 H+ (R00286, EC 1.1.1.22). Catalysed by UDPglucose 6-dehydrogenase: FM038_015490.
  N-Acetyl-D-mannosamine => N-Acetyl-D-mannosamine 6-phosphate. ATP + N-Acetyl-D-mannosamine <=> ADP + N-Acetyl-D-mannosamine 6-phosphate (R02705, EC 2.7.1.60). Catalysed by N-acylmannosamine kinase: FM038_008000.
  D-Mannose 1-phosphate <=> GDP-mannose. GTP + D-Mannose 1-phosphate <=> Diphosphate + GDP-mannose (R00885, EC 2.7.7.13). Catalysed by mannose-1-phosphate guanylyltransferase: FM038_017515.
  N-Acetylneuraminate => N-Acetyl-D-mannosamine. N-Acetylneuraminate <=> N-Acetyl-D-mannosamine + Pyruvate (R01811, EC 4.1.3.3). Catalysed by N-acetylneuraminate lyase: FM038_008010.
  D-Glucose 1-phosphate <=> UDP-glucose. UTP + D-Glucose 1-phosphate <=> Diphosphate + UDP-glucose (R00289, EC 2.7.7.9). Catalysed by UTP--glucose-1-phosphate uridylyltransferase: galU (FM038_015255), galU (FM038_015485).
  N-Acetyl-alpha-D-glucosamine 1-phosphate => UDP-N-acetyl-alpha-D-glucosamine. UTP + N-Acetyl-alpha-D-glucosamine 1-phosphate <=> Diphosphate + UDP-N-acetyl-alpha-D-glucosamine (R00416, EC 2.7.7.23). Catalysed by bifunctional UDP-N-acetylglucosamine pyrophosphorylase / glucosamine-1-phosphate N-acetyltransferase: glmU (FM038_025055).

[Modules complete in this genome]
  CMP-KDO biosynthesis, ribulose-5P => CMP-KDO (M00063)
  ADP-LDmanHep biosynthesis, sedoheptulose-7P => ADP-LDmanHep (M00064)
  dTDP-L-Rha biosynthesis, Glc-1P => dTDP-L-Rha (M00793)
